Malonyl-CoA biosynthesis in Sphingobium wenxiniae

Class: Lipid metabolism. Proteins placed by automatic annotation (unreviewed entries).

Sub-pathway: malonyl-CoA from acetyl-CoA
Step 1 of 1: biotin carboxylase (EC 6.3.4.14). Genes: ATN00_19600 (A0A0S3F3A4), IQ35_02508 (A0A562KBR3)
  N(6)-biotinyl-L-lysyl-[protein] + hydrogencarbonate + ATP = N(6)-carboxybiotinyl-L-lysyl-[protein] + ADP + phosphate + H(+) [RHEA:13501]
Step 1 of 1: acetyl-CoA carboxytransferase (EC 2.1.3.15). Genes: accA (ATN00_08645, A0A0S3EY61), accD (ATN00_14085, A0A0S3F0Q9), accD (IQ35_00964, A0A562KKC7), accA (IQ35_00849, A0A562KNR6)
  N(6)-carboxybiotinyl-L-lysyl-[protein] + acetyl-CoA = N(6)-biotinyl-L-lysyl-[protein] + malonyl-CoA [RHEA:54728]
